Organism: Oryza sativa Japonica Group
Source: MapMan bin assignment (MapMan store resource 541)

Component (1):
- LOC4339770 (protein PARTING DANCERS homolog)

Component (1):
- LOC4330127 (protein SHORTAGE IN CHIASMATA 1)

MapMan bin: Cell division > meiotic recombination > meiotic crossover > class I interference-sensitive crossover pathway > SHOC1-PTD heterodimer
Identifier: 13.3.5.1.5
Parent bin: Cell division > meiotic recombination > meiotic crossover > class I interference-sensitive crossover pathway
Child terms with annotated genes: Cell division > meiotic recombination > meiotic crossover > class I interference-sensitive crossover pathway > SHOC1-PTD heterodimer > component PTD (1); Cell division > meiotic recombination > meiotic crossover > class I interference-sensitive crossover pathway > SHOC1-PTD heterodimer > component SHOC1/ZIP2 (1)
